# Nicotinate and nicotinamide metabolism - Acetilactobacillus jinshanensis
KEGG pathway lji00760
Organism: Acetilactobacillus jinshanensis (Prokaryotes > Bacteria > Bacilli > Acetilactobacillus)
Projected from a reference pathway through KEGG orthologs, so not all of it need apply to this organism.
Class: Metabolism > Metabolism of cofactors and vitamins

Reactions
Nicotinate D-ribonucleotide <=> Deamino-NAD+. ATP + Nicotinate D-ribonucleotide <=> Diphosphate + Deamino-NAD+ (R03005, EC 2.7.7.18). Catalysed by nicotinate-nucleotide adenylyltransferase: ELX58_05890.
Deamino-NAD+ => NAD+. ATP + Deamino-NAD+ + Ammonia <=> AMP + Diphosphate + NAD+ (R00189, EC 6.3.1.5). Catalysed by NAD+ synthase: ELX58_00720.
Succinate semialdehyde => Succinate. Succinate semialdehyde + NAD+ + H2O <=> Succinate + NADH + H+ (R00713, EC 1.2.1.16). Catalysed by succinate-semialdehyde dehydrogenase / glutarate-semialdehyde dehydrogenase: ELX58_03695.
Succinate semialdehyde => Succinate. Succinate semialdehyde + NADP+ + H2O <=> Succinate + NADPH + H+ (R00714, EC 1.2.1.16, 1.2.1.79). Catalysed by succinate-semialdehyde dehydrogenase / glutarate-semialdehyde dehydrogenase: ELX58_03695.
Nicotinate D-ribonucleotide <=> Nicotinate. Nicotinate D-ribonucleotide + Diphosphate + ADP + Orthophosphate <=> Nicotinate + 5-Phospho-alpha-D-ribose 1-diphosphate + ATP + H2O + H+ (R01724, EC 6.3.4.21). Catalysed by nicotinate phosphoribosyltransferase: ELX58_00820, ELX58_02960.
Nicotinamide D-ribonucleotide <=> NAD+. ATP + Nicotinamide D-ribonucleotide <=> Diphosphate + NAD+ (R00137, EC 2.7.7.18). Catalysed by nicotinate-nucleotide adenylyltransferase: ELX58_05890.
NAD+ => NADP+. ATP + NAD+ <=> ADP + NADP+ (R00104, EC 2.7.1.23). Catalysed by NAD+ kinase: ELX58_01705.
NAD+ => Nicotinamide. NAD+ + Histone N6-acetyl-L-lysine + H2O <=> Nicotinamide + Histone-L-lysine + O-Acetyl-ADP-ribose + H+ (R10633, EC 2.3.1.286). Catalysed by NAD-dependent protein deacetylase/lipoamidase: ELX58_04370, ELX58_04415.
NAD+ => Nicotinamide. NAD+ + Protein N6-acetyl-L-lysine + H2O <=> Nicotinamide + Protein lysine + O-Acetyl-ADP-ribose + H+ (R10634, EC 2.3.1.286). Catalysed by NAD-dependent protein deacetylase/lipoamidase: ELX58_04370, ELX58_04415.
